Organism: Lentzea guizhouensis. Proteins placed by automatic annotation (unreviewed entries).

Other members. Genes: BBK82_46065 (A0A1B2I0S6)

Pathway: mycobactin biosynthesis (siderophore biosynthesis) in Lentzea guizhouensis.
